# Aminobenzoate degradation - Gemella haemolysans
KEGG pathway gha00627
Organism: Gemella haemolysans (Prokaryotes > Bacteria > Bacilli > Gemella)
Derived from the reference map by orthology, which does not show that the pathway is active here.
Only part of this genome's gene assignments is listed here.
Class: Metabolism > Xenobiotics biodegradation and metabolism

Reactions
* Benzamide => Benzoate. Benzamide + H2O <=> Benzoate + Ammonia (R05590, EC 3.5.1.4). Catalysed by amidase: gatA_2 (NCTC10459_00365).
